Transport, extracellular in Propionibacterium cyclohexanicum DSM 16859
Subsystem of EMBL GEMs Propionibacterium cyclohexanicum DSM 16859, a genome-scale metabolic model of Propionibacterium cyclohexanicum DSM 16859. It holds 29 reactions and 14 genes.
The model file names no subsystems; reactions are grouped by the subsystem or pathway that their identifiers have in BiGG, VMH, KEGG or MetaCyc, so a group may be only a fragment of its pathway.

1. 4 aminobutyrate reversible transport in via proton symport
   4-Aminobutanoate [extracellular space] + H+ [extracellular space] ⇌ 4-Aminobutanoate [cytosol] + H+ [cytosol]
   Genes: WP_091971212.1

2. Acetaldehyde reversible transport
   Acetaldehyde [extracellular space] ⇌ Acetaldehyde [cytosol]
   Genes: none (spontaneous)

3. D arabinose reversible transport
   D Arabinose [extracellular space] ⇌ D Arabinose [cytosol]

4. L arganine reversible transport via proton symport
   L-Arginine [extracellular space] + H+ [extracellular space] → L-Arginine [cytosol] + H+ [cytosol]
   Genes: WP_091971102.1 or WP_091971212.1

5. ARGtiDF
   L-Arginine [extracellular space] ⇌ L-Arginine [cytosol]
   Genes: WP_091966969.1

6. Benzoate transport (diffusion)
   Benzoate [extracellular space] ⇌ Benzoate [cytosol]
   Genes: none (spontaneous)

7. Choline transport via proton symport
   Choline [extracellular space] + H+ [extracellular space] ⇌ Choline [cytosol] + H+ [cytosol]

8. CO2 transporter via diffusion
   CO2 [extracellular space] ⇌ CO2 [cytosol]
   Genes: none (spontaneous)

9. Cytidine transport in via sodium symport
   Cytidine [extracellular space] + Sodium [extracellular space] → Cytidine [cytosol] + Sodium [cytosol]

10. D lactate transport via proton symport
   H+ [extracellular space] + D-Lactate [extracellular space] ⇌ H+ [cytosol] + D-Lactate [cytosol]
   Genes: WP_091970066.1

11. Glycolate transport via proton symport, reversible
   Glycolate [extracellular space] + H+ [extracellular space] ⇌ Glycolate [cytosol] + H+ [cytosol]
   Genes: WP_091970066.1

12. Guanine reversible transport via proton symport
   Guanine [extracellular space] + H+ [extracellular space] → Guanine [cytosol] + H+ [cytosol]
   Genes: WP_091971176.1

13. H2O transport via diffusion
   H2O [extracellular space] ⇌ H2O [cytosol]
   Genes: none (spontaneous)

14. H2St
   Hydrogen sulfide [extracellular space] ⇌ Hydrogen sulfide [cytosol]
   Genes: none (spontaneous)

15. Hypoxanthine reversible transport via proton symport
   H+ [extracellular space] + Hypoxanthine [extracellular space] → H+ [cytosol] + Hypoxanthine [cytosol]
   Genes: WP_091971176.1

16. Lactose transport via proton symport
   H+ [extracellular space] + Lactose [extracellular space] ⇌ H+ [cytosol] + Lactose [cytosol]
   Genes: WP_091966804.1

17. L lactate reversible transport via proton symport
   H+ [extracellular space] + L-Lactate [extracellular space] ⇌ H+ [cytosol] + L-Lactate [cytosol]
   Genes: WP_091970066.1

18. LYStiDF
   L-Lysine [extracellular space] ⇌ L-Lysine [cytosol]
   Genes: WP_091966969.1

19. Melibiose transport in via symport
   H+ [extracellular space] + Melibiose [extracellular space] → H+ [cytosol] + Melibiose [cytosol]

20. Sodium proton antiporter  HNA is 11
   Sodium [cytosol] + H+ [extracellular space] → H+ [cytosol] + Sodium [extracellular space]
   Genes: WP_091969149.1 or WP_091969742.1 or WP_091970154.1

21. Sodium proton antiporter (H:NA is 1.5)
   2 Sodium [cytosol] + 3 H+ [extracellular space] → 3 H+ [cytosol] + 2 Sodium [extracellular space]
   Genes: WP_091970786.1

22. Ammonia reversible transport
   Ammonium [extracellular space] ⇌ Ammonium [cytosol]
   Genes: WP_091969043.1 (can also be spontaneous)

23. O2 transport  diffusion
   O2 [extracellular space] ⇌ O2 [cytosol]
   Genes: none (spontaneous)

24. Ornithine transport via diffusion
   Ornithine [extracellular space] ⇌ Ornithine [cytosol]
   Genes: WP_091966969.1

25. L proline reversible transport via proton symport
   H+ [extracellular space] + L-Proline [extracellular space] ⇌ H+ [cytosol] + L-Proline [cytosol]
   Genes: WP_091968531.1

26. SO4t4 2
   2 Sodium [extracellular space] + Sulfate [extracellular space] → 2 Sodium [cytosol] + Sulfate [cytosol]
   Genes: WP_091969463.1

27. Spermidine transport out via proton antiport
   Spermidine [cytosol] + H+ [extracellular space] → H+ [cytosol] + Spermidine [extracellular space]
   Genes: WP_091970921.1

28. L sorbose reversible transport
   L Sorbose [extracellular space] ⇌ L Sorbose [cytosol]

29. Thiamine transport in via proton symport
   H+ [extracellular space] + Thiamin [extracellular space] → H+ [cytosol] + Thiamin [cytosol]

Genes: WP_091971212.1, WP_091971102.1, WP_091966969.1, WP_091970066.1, WP_091971176.1, WP_091966804.1, WP_091969149.1, WP_091969742.1, WP_091970154.1, WP_091970786.1, WP_091969043.1, WP_091968531.1, WP_091969463.1, WP_091970921.1